Organism: Hydrogenibacillus N12, genome GCF_019645935.1 (Bacilli); 5 of 7 orthologous groups of one pathway present.

- PncA, Ureidoacrylate amidohydrolase (COG1335; EC 3.5.1.110): K2M58_RS03310 (WP_220678274.1, 194 aa)
  (1) (Z)-3-ureidoacrylate + H2O + H(+) = (Z)-3-aminoacrylate + NH4(+) + CO2. (2) (Z)-2-methylureidoacrylate + H2O + H(+) = (Z)-2-methylaminoacrylate + NH4(+) + CO2
- RidA, Enamine deaminase RidA (COG0251; EC 3.5.99.10): K2M58_RS00255 (WP_220677837.1, 125 aa)
  (1) 2-iminobutanoate + H2O = 2-oxobutanoate + NH4(+). (2) 2-iminopropanoate + H2O = pyruvate + NH4(+)
- NfnB, Malonic semialdehyde reductase (COG0778; EC 1.1.1.298): K2M58_RS01830 (WP_220678045.1, 258 aa), K2M58_RS02760 (WP_220678189.1, 197 aa)
  3-hydroxypropanoate + NADP(+) = 3-oxopropanoate + NADPH + H(+)
- RutF, NADH-flavin reductase (COG1853; EC 1.5.1.42): K2M58_RS04835 (WP_252393539.1, 170 aa), K2M58_RS06405 (WP_220676880.1, 157 aa), K2M58_RS06910 (WP_220676948.1, 159 aa), K2M58_RS09690 (WP_220677384.1, 160 aa)
  FMNH2 + NAD(+) = FMN + NADH + 2 H(+)
- UraA, Xanthine/uracil permease (COG2233): K2M58_RS02330 (WP_220678118.1, 442 aa), K2M58_RS05570 (WP_220678619.1, 467 aa)
Not found in this genome: SsuD (COG2141), YdfG (COG4221)

Pathway or system: Pyrimidine degradation.
